Organism: Fusarium acutatum. Proteins placed by automatic annotation (unreviewed entries).

Sub-pathway: 2-dehydro-3-deoxy-D-gluconate from pectin
Step 1 of 5: pectinesterase (EC 3.1.1.11). Genes: FACUT_12652 (A0A8H4JC28), FACUT_11284 (A0A8H4JDS0), FACUT_7041 (A0A8H4JRT7)
  [(1->4)-alpha-D-galacturonosyl methyl ester](n) + n H2O = [(1->4)-alpha-D-galacturonosyl](n) + n methanol + n H(+) [RHEA:22380]

Not placed at a step:
Other members. Genes: FACUT_12143 (A0A8H4NC44)

Pathway: pectin degradation (glycan metabolism) in Fusarium acutatum.
